MapMan bin: Protein biosynthesis > organelle machinery > mitochondrial ribosome > small ribosomal subunit proteome > component mtRPS7
Species: Setaria viridis
Database: MapMan bin assignment (PLAZA 5.0)
Identifier: 17.7.1.2.6
Parent bin: Protein biosynthesis > organelle machinery > mitochondrial ribosome > small ribosomal subunit proteome

Genes assigned to this bin (2):
- Sevir.1G164200
- Sevir.1G145512
